Organism: Maribacter aurantiacus. Proteins placed by automatic annotation (unreviewed entries).

Sub-pathway: D-alanine from L-alanine
Step 1 of 1: alanine racemase (EC 5.1.1.1). Genes: alr (FEK29_02185, A0A5R8MAM3)
  L-alanine = D-alanine [RHEA:20249]

Pathway: D-alanine biosynthesis (amino-acid biosynthesis) in Maribacter aurantiacus.
